Organism: Streptomyces viridochromogenes DSM 40736. Proteins placed by automatic annotation (unreviewed entries).

Sub-pathway: UDP-alpha-D-glucuronate from UDP-alpha-D-glucose
Step 1 of 1: UDP-glucose 6-dehydrogenase (EC 1.1.1.22). Genes: SSQG_07143 (D9XBS2), SSQG_03123 (D9XE48)
  UDP-alpha-D-glucose + 2 NAD(+) + H2O = UDP-alpha-D-glucuronate + 2 NADH + 3 H(+) [RHEA:23596]

Pathway: UDP-alpha-D-glucuronate biosynthesis (nucleotide-sugar biosynthesis) in Streptomyces viridochromogenes DSM 40736.
